A KEGG organism pathway
Organism: Shigella sonnei Ss046 (Prokaryotes > Bacteria > Enterobacteria > Shigella)
The steps and any description are KEGG's general ones. This genome's genes are matched to them by orthology.

Reactions:
  L-Aspartate => 4-Phospho-L-aspartate. ATP + L-Aspartate <=> ADP + 4-Phospho-L-aspartate (R00480, EC 2.7.2.4). Catalysed by aspartate kinase: lysC (SSON_4202); bifunctional aspartokinase / homoserine dehydrogenase 1: thrA (SSON_0002); bifunctional aspartokinase / homoserine dehydrogenase 2: metL (SSON_4114).
  Sulfate => Adenylyl sulfate. ATP + Sulfate <=> Diphosphate + Adenylyl sulfate (R00529, EC 2.7.7.4). Catalysed by sulfate adenylyltransferase subunit 1: cysN (SSON_2899); sulfate adenylyltransferase subunit 2: cysD (SSON_2900).
  Pyruvate + L-Aspartate 4-semialdehyde => (2S,4S)-4-Hydroxy-2,3,4,5-tetrahydrodipicolinate. L-Aspartate 4-semialdehyde + Pyruvate <=> (2S,4S)-4-Hydroxy-2,3,4,5-tetrahydrodipicolinate + H2O (R10147, EC 4.3.3.7). Catalysed by 4-hydroxy-tetrahydrodipicolinate synthase: dapA (SSON_2559).
  (2S,4S)-4-Hydroxy-2,3,4,5-tetrahydrodipicolinate => 2,3,4,5-Tetrahydrodipicolinate. 2,3,4,5-Tetrahydrodipicolinate + NAD+ + H2O <=> (2S,4S)-4-Hydroxy-2,3,4,5-tetrahydrodipicolinate + NADH + H+ (R04198, EC 1.17.1.8). Catalysed by 4-hydroxy-tetrahydrodipicolinate reductase: dapB (SSON_0036).
  (2S,4S)-4-Hydroxy-2,3,4,5-tetrahydrodipicolinate => 2,3,4,5-Tetrahydrodipicolinate. 2,3,4,5-Tetrahydrodipicolinate + NADP+ + H2O <=> (2S,4S)-4-Hydroxy-2,3,4,5-tetrahydrodipicolinate + NADPH + H+ (R04199, EC 1.17.1.8). Catalysed by 4-hydroxy-tetrahydrodipicolinate reductase: dapB.

Other genes on the map:
  asd (SSON_3673): aspartate-semialdehyde dehydrogenase [K00133; EC 1.2.1.11]

This pathway is Monobactam biosynthesis - Shigella sonnei Ss046.
KEGG pathway ssn00261
Class: Metabolism > Biosynthesis of other secondary metabolites
